A KEGG organism pathway
Organism: Thermococcus peptonophilus (Prokaryotes > Archaea > Methanobacteriota > Thermococcus)
Derived from the reference map by orthology, which does not show that the pathway is active here.
Only part of this genome's gene assignments is listed here.

Reactions:
Sulfate => Adenylyl sulfate. ATP + Sulfate <=> Diphosphate + Adenylyl sulfate (R00529, EC 2.7.7.4). Catalysed by sulfate adenylyltransferase: A0127_06680.
Pyruvate + L-Aspartate 4-semialdehyde => (2S,4S)-4-Hydroxy-2,3,4,5-tetrahydrodipicolinate. L-Aspartate 4-semialdehyde + Pyruvate <=> (2S,4S)-4-Hydroxy-2,3,4,5-tetrahydrodipicolinate + H2O (R10147, EC 4.3.3.7). Catalysed by 4-hydroxy-tetrahydrodipicolinate synthase: A0127_02670, A0127_08725.

The pathway described above: Monobactam biosynthesis - Thermococcus peptonophilus
KEGG pathway tpep00261
Class: Metabolism > Biosynthesis of other secondary metabolites
